AGORA2 Bifidobacterium adolescentis ERR2221193: Purine synthesis
Organism: Bifidobacterium adolescentis ERR2221193
11 reactions and 16 genes.

1. adenylsuccinate lyase (ADSL1r), EC 4.3.2.2
   N6-(1,2-Dicarboxyethyl)-AMP <=> AMP + Fumarate  (cytosol)
   Genes: ERR2221193.contigs.RAST.CDS.119 or ERR2221193.contigs.RAST.CDS.3356

2. adenylosuccinate lyase (ADSL2r), EC 4.3.2.2
   (S)-2-[5-Amino-1-(5-phospho-D-ribosyl)imidazole-4-carboxamido]succinate <=> 5-Amino-1-(5-Phospho-D-ribosyl)imidazole-4-carboxamide + Fumarate  (cytosol)
   Genes: ERR2221193.contigs.RAST.CDS.3356 or ERR2221193.contigs.RAST.CDS.119

3. Phosphoribosylaminoimidazolecarboxamide Formyltransferase (AICART), EC 2.1.2.3
   10-Formyltetrahydrofolate + 5-Amino-1-(5-Phospho-D-ribosyl)imidazole-4-carboxamide <=> 5-Formamido-1-(5-phospho-D-ribosyl)imidazole-4-carboxamide + 5,6,7,8-Tetrahydrofolate  (cytosol)
   Genes: ERR2221193.contigs.RAST.CDS.2455 and ERR2221193.contigs.RAST.CDS.2455

4. IMP Cyclohydrolase (IMPC), EC 2.1.2.3, 3.5.4.10
   H2O + IMP <=> 5-Formamido-1-(5-phospho-D-ribosyl)imidazole-4-carboxamide  (cytosol)
   Genes: ERR2221193.contigs.RAST.CDS.2455 and ERR2221193.contigs.RAST.CDS.2455

5. Glutamine Phosphoribosyldiphosphate Amidotransferase (GLUPRT), EC 2.4.2.14
   L-glutamine + H2O + 5-Phospho-alpha-D-ribose 1-diphosphate => L-glutamate + Diphosphate + 5-Phospho-beta-D-ribosylamine  (cytosol)
   Genes: ERR2221193.contigs.RAST.CDS.118 or ERR2221193.contigs.RAST.CDS.559 or ERR2221193.contigs.RAST.CDS.3398

6. phosphoribosylglycinamide synthetase (PRAGS), EC 6.3.4.13
   ATP + Glycine + 5-Phospho-beta-D-ribosylamine => ADP + N1-(5-Phospho-D-ribosyl)glycinamide + H+ + phosphate  (cytosol)
   Genes: ERR2221193.contigs.RAST.CDS.3400 or ERR2221193.contigs.RAST.CDS.2956

7. GAR transformylase-T (GART), EC 2.1.2.-
   ATP + Formate + N1-(5-Phospho-D-ribosyl)glycinamide => ADP + N2-Formyl-N1-(5-phospho-D-ribosyl)glycinamide + H+ + phosphate  (cytosol)
   Genes: ERR2221193.contigs.RAST.CDS.3386

8. Phosphoribosylformylglycinamidine Synthase (PRFGS), EC 6.3.5.3
   ATP + N2-Formyl-N1-(5-phospho-D-ribosyl)glycinamide + L-glutamine + H2O => ADP + 2-(Formamido)-N1-(5-phospho-D-ribosyl)acetamidine + L-glutamate + H+ + phosphate  (cytosol)
   Genes: unknown gene and (ERR2221193.contigs.RAST.CDS.3388 or ERR2221193.contigs.RAST.CDS.779) and (ERR2221193.contigs.RAST.CDS.779 or ERR2221193.contigs.RAST.CDS.3388)

9. phosphoribosylaminoimidazole synthase (PRAIS), EC 6.3.3.1
   ATP + 2-(Formamido)-N1-(5-phospho-D-ribosyl)acetamidine => ADP + 5-amino-1-(5-phospho-D-ribosyl)imidazole + 2 H+ + phosphate  (cytosol)
   Genes: ERR2221193.contigs.RAST.CDS.3399

10. Phosphoribosylaminoimidazole carboxylase (AIRC4), EC 4.1.1.21
   5-amino-1-(5-phospho-D-ribosyl)imidazole + ATP + Bicarbonate => 5-amino-1-(5-phospho-D-ribosyl)imidazole-4-carboxylate + ADP + H+ + phosphate  (cytosol)
   Genes: ERR2221193.contigs.RAST.CDS.3403 and (ERR2221193.contigs.RAST.CDS.3404 or ERR2221193.contigs.RAST.CDS.560)

11. phosphoribosylaminoimidazolesuccinocarboxamide synthase (PRASCSi), EC 6.3.2.6
   5-amino-1-(5-phospho-D-ribosyl)imidazole-4-carboxylate + L-aspartate + ATP => (S)-2-[5-Amino-1-(5-phospho-D-ribosyl)imidazole-4-carboxamido]succinate + ADP + H+ + phosphate  (cytosol)
   Genes: ERR2221193.contigs.RAST.CDS.3387

Genes: ERR2221193.contigs.RAST.CDS.119, ERR2221193.contigs.RAST.CDS.3356, ERR2221193.contigs.RAST.CDS.2455, ERR2221193.contigs.RAST.CDS.3403, ERR2221193.contigs.RAST.CDS.3404, ERR2221193.contigs.RAST.CDS.560, ERR2221193.contigs.RAST.CDS.3386, ERR2221193.contigs.RAST.CDS.118, ERR2221193.contigs.RAST.CDS.559, ERR2221193.contigs.RAST.CDS.3398, ERR2221193.contigs.RAST.CDS.3400, ERR2221193.contigs.RAST.CDS.2956, ERR2221193.contigs.RAST.CDS.3399, ERR2221193.contigs.RAST.CDS.3387, ERR2221193.contigs.RAST.CDS.3388, ERR2221193.contigs.RAST.CDS.779